Chromatin organisation > nucleosome remodeling > ISWI chromatin remodeling complexes > ISWI-CRA complex
Tripterygium wilfordii, MapMan bin assignment (PLAZA 5.0)

Identifier: 12.4.2.3
Parent bin: Chromatin organisation > nucleosome remodeling > ISWI chromatin remodeling complexes
Child terms with annotated genes: Chromatin organisation > nucleosome remodeling > ISWI chromatin remodeling complexes > ISWI-CRA complex > component RINGLET/RLT (4); Chromatin organisation > nucleosome remodeling > ISWI chromatin remodeling complexes > ISWI-CRA complex > component ARID5 (2); Chromatin organisation > nucleosome remodeling > ISWI chromatin remodeling complexes > ISWI-CRA complex > component FHA (2)

Chromatin organisation > nucleosome remodeling > ISWI chromatin remodeling complexes > ISWI-CRA complex > component RINGLET/RLT (4):
TWI38G1950 TWI23G0951 TWI14G1311 TWI38G1102

Chromatin organisation > nucleosome remodeling > ISWI chromatin remodeling complexes > ISWI-CRA complex > component ARID5 (2):
TWI63G0110 TWI34G1001

Chromatin organisation > nucleosome remodeling > ISWI chromatin remodeling complexes > ISWI-CRA complex > component FHA (2):
TWI36G1542, TWI75G1818
